Organism: Spizella passerina. Proteins placed by automatic annotation (unreviewed entries).

Sub-pathway: (S)-malate from fumarate
Step 1 of 1: fumarate hydratase (EC 4.2.1.2). Genes: Fh (SPIPAS_R08080, A0A852JI75)
  (S)-malate = fumarate + H2O [RHEA:12460]

Sub-pathway: isocitrate from oxaloacetate
Step 2 of 2: aconitate hydratase (EC 4.2.1.3). Genes: Aco2 (SPIPAS_R08669, A0A852JW42)
  citrate = D-threo-isocitrate [RHEA:10336]

Pathway: tricarboxylic acid cycle (carbohydrate metabolism) in Spizella passerina.
